Organism: Streptomyces alkaliphilus. Proteins placed by automatic annotation (unreviewed entries).

Member: pyridoxal 5'-phosphate synthase (glutamine hydrolyzing) (EC 4.3.3.6). Genes: pdxS (FNQ90_15700, A0A7W3TEZ6)
  aldehydo-D-ribose 5-phosphate + D-glyceraldehyde 3-phosphate + L-glutamine = pyridoxal 5'-phosphate + L-glutamate + phosphate + 3 H2O + H(+) [RHEA:31507]
Member: pyridoxal 5'-phosphate synthase (glutamine hydrolyzing) (EC 4.3.3.6); glutaminase (EC 3.5.1.2). Genes: pdxT (FNQ90_19805, A0A7W3TGA5)
  aldehydo-D-ribose 5-phosphate + D-glyceraldehyde 3-phosphate + L-glutamine = pyridoxal 5'-phosphate + L-glutamate + phosphate + 3 H2O + H(+) [RHEA:31507]
  L-glutamine + H2O = L-glutamate + NH4(+) [RHEA:15889]

Pathway: pyridoxal 5'-phosphate biosynthesis (cofactor biosynthesis) in Streptomyces alkaliphilus.
